# Predicted complex GMPPB-GOLPH3-TMEM101
Organism: Homo sapiens
Complex Portal accession: CPX-10686

Components:
TMEM101 (Transmembrane protein 101, UniProt Q96IK0)
GOLPH3 (Golgi phosphoprotein 3, UniProt Q9H4A6)
GMPPB (Mannose-1-phosphate guanylyltransferase catalytic subunit beta, UniProt Q9Y5P6)

hu.MAP: huMAP3_06934.1
Evidence: machine learning method evidence used in automatic assertion (ECO:0008004)